One subsystem of AGORA2 Bacillus subtilis subsp subtilis 516 BAMY 102 633920 16710904, a genome-scale metabolic model of Bacillus subtilis subsp subtilis 516 BAMY 102 633920 16710904, version 2.01: 192 reactions and 188 genes (part 1 of 2).

1. 1,2 diacylglycerol transport (extracellular to cytoplasm, n-C18:0)
   1,2-Diacyl-sn-glycerol (dioctadecanoyl, n-C18:0) [extracellular space] => 1,2-Diacyl-sn-glycerol (dioctadecanoyl, n-C18:0) [cytosol]

2. meso-2,6-Diaminoheptanedioate transport via proton symport, reversible
   meso-2,6-Diaminoheptanedioate [extracellular space] + H+ [extracellular space] <=> meso-2,6-Diaminoheptanedioate [cytosol] + H+ [cytosol]

3. 2-Oxobutanoate transport via proton symport, reversible
   2-Oxobutanoate [extracellular space] + H+ [extracellular space] <=> 2-Oxobutanoate [cytosol] + H+ [cytosol]

4. 3-Hydroxyphenylacetate transport in via proton symport reversible
   3-Hydroxyphenylacetate [extracellular space] + H+ [extracellular space] <=> 3-Hydroxyphenylacetate [cytosol] + H+ [cytosol]

5. (3,4-dihydroxyphenyl)acetate transport in via proton symport reversible
   (3,4-dihydroxyphenyl)acetate [extracellular space] + H+ [extracellular space] <=> (3,4-dihydroxyphenyl)acetate [cytosol] + H+ [cytosol]

6. Transport of 4-Aminobutyrate  via Proton Symport, Reversible
   4-Aminobutanoate [extracellular space] + H+ [extracellular space] <=> 4-Aminobutanoate [cytosol] + H+ [cytosol]
   Genes: ADB62_RS11220
   MetaNetX MNXR94994

7. N-Acetyl-D-glucosamine transport via PEP:Pyr PTS, EC 2.7.1.69
   N-acetyl-D-glucosamine [extracellular space] + Phosphoenolpyruvate [cytosol] => N-acetyl-D-glucosamine 6-phosphate(2-) [cytosol] + Pyruvate [cytosol]
   Genes: ADB62_RS08875 and unknown gene and ADB62_RS01575 and ADB62_RS08875
   MetaNetX MNXR81468

8. R acetoin diffusion
   (R)-Acetoin [extracellular space] <=> (R)-Acetoin [cytosol]

9. acetate transporter
   Acetate [extracellular space] <=> Acetate [cytosol]

10. Adenosine Transport Cnt3
   Adenosine [extracellular space] + H+ [extracellular space] <=> Adenosine [cytosol] + H+ [cytosol]
   MetaNetX MNXR491

11. 2-oxoglutarate reversible transport via symport
   2-Oxoglutarate [extracellular space] + H+ [extracellular space] <=> 2-Oxoglutarate [cytosol] + H+ [cytosol]
   Genes: ADB62_RS08930 or (ADB62_RS15375 or ADB62_RS16250)
   MetaNetX MNXR599

12. L-alanyl-L-aspartate transport via ABC system
   L-alanyl-L-aspartate [extracellular space] + ATP [cytosol] + H2O [cytosol] => ADP [cytosol] + L-alanyl-L-aspartate [cytosol] + H+ [cytosol] + phosphate [cytosol]
   Genes: (ADB62_RS10385 or ADB62_RS01110 or ADB62_RS10335) or (ADB62_RS10350 or ADB62_RS10375) or (ADB62_RS10330 or ADB62_RS10380) or ADB62_RS01090 or (ADB62_RS10365 or ADB62_RS09940 or ADB62_RS10340)
   MetaNetX MNXR66728

13. L-alanyl-L-glutamine transport via ABC system
   L-alanyl-L-glutamine [extracellular space] + ATP [cytosol] + H2O [cytosol] => ADP [cytosol] + L-alanyl-L-glutamine [cytosol] + H+ [cytosol] + phosphate [cytosol]
   Genes: (ADB62_RS10335 or ADB62_RS01110 or ADB62_RS10385) or (ADB62_RS10350 or ADB62_RS10375) or (ADB62_RS10330 or ADB62_RS10380) or ADB62_RS01090 or (ADB62_RS10340 or ADB62_RS09940 or ADB62_RS10365)
   MetaNetX MNXR66733

14. L-alanyl-L-glutamate transport via ABC system
   L-alanyl-L-glutamate [extracellular space] + ATP [cytosol] + H2O [cytosol] => ADP [cytosol] + L-alanyl-L-glutamate [cytosol] + H+ [cytosol] + phosphate [cytosol]
   Genes: (ADB62_RS01110 or ADB62_RS10385 or ADB62_RS10335) or (ADB62_RS10375 or ADB62_RS10350) or (ADB62_RS10380 or ADB62_RS10330) or ADB62_RS01090 or (ADB62_RS10365 or ADB62_RS10340 or ADB62_RS09940)
   MetaNetX MNXR27782

15. L-alanylglycine transport via ABC system
   L-alanylglycine [extracellular space] + ATP [cytosol] + H2O [cytosol] => ADP [cytosol] + L-alanylglycine [cytosol] + H+ [cytosol] + phosphate [cytosol]
   Genes: (ADB62_RS01110 or ADB62_RS10385 or ADB62_RS10335) or (ADB62_RS10350 or ADB62_RS10375) or (ADB62_RS10380 or ADB62_RS10330) or ADB62_RS01090 or (ADB62_RS10365 or ADB62_RS10340 or ADB62_RS09940)
   MetaNetX MNXR66734

16. L-alanyl-L-histidine transport via ABC system
   L-alanyl-L-histidine [extracellular space] + ATP [cytosol] + H2O [cytosol] => ADP [cytosol] + L-alanyl-L-histidine [cytosol] + H+ [cytosol] + phosphate [cytosol]
   Genes: (ADB62_RS10385 or ADB62_RS01110 or ADB62_RS10335) or (ADB62_RS10350 or ADB62_RS10375) or (ADB62_RS10330 or ADB62_RS10380) or ADB62_RS01090 or (ADB62_RS10365 or ADB62_RS10340 or ADB62_RS09940)
   MetaNetX MNXR66735

17. L-alanyl-L-leucine transport via ABC system
   L-alanyl-L-leucine [extracellular space] + ATP [cytosol] + H2O [cytosol] => ADP [cytosol] + L-alanyl-L-leucine [cytosol] + H+ [cytosol] + phosphate [cytosol]
   Genes: (ADB62_RS10335 or ADB62_RS10385 or ADB62_RS01110) or (ADB62_RS10350 or ADB62_RS10375) or (ADB62_RS10330 or ADB62_RS10380) or ADB62_RS01090 or (ADB62_RS10365 or ADB62_RS10340 or ADB62_RS09940)
   MetaNetX MNXR66736

18. L-alanyl-L-threonine transport via ABC system
   L-alanyl-L-threonine [extracellular space] + ATP [cytosol] + H2O [cytosol] => ADP [cytosol] + L-alanyl-L-threonine [cytosol] + H+ [cytosol] + phosphate [cytosol]
   Genes: (ADB62_RS10335 or ADB62_RS01110 or ADB62_RS10385) or (ADB62_RS10350 or ADB62_RS10375) or (ADB62_RS10330 or ADB62_RS10380) or ADB62_RS01090 or (ADB62_RS10365 or ADB62_RS10340 or ADB62_RS09940)
   MetaNetX MNXR79909

19. Alanine-Sodium symporter
   L-alanine [extracellular space] + Sodium [extracellular space] <=> L-alanine [cytosol] + Sodium [cytosol]
   Genes: ADB62_RS15350
   MetaNetX MNXR637

20. Allatoin transport in via proton symport
   Allantoin [extracellular space] + H+ [extracellular space] <=> Allantoin [cytosol] + H+ [cytosol]
   Genes: ADB62_RS13580
   MetaNetX MNXR81660

21. arbutin transport via PEP:Pyr PTS
   Arbutin [extracellular space] + Phosphoenolpyruvate [cytosol] => Arbutin 6-phosphate [cytosol] + Pyruvate [cytosol]
   Genes: ADB62_RS01575 and ADB62_RS12175 and ADB62_RS12175 and unknown gene and ADB62_RS12175
   MetaNetX MNXR27756

22. L-arabinose transport via ABC system, EC 3.6.3.17
   L-arabinose [extracellular space] + ATP [cytosol] + H2O [cytosol] => ADP [cytosol] + L-arabinose [cytosol] + H+ [cytosol] + phosphate [cytosol]
   Genes: (ADB62_RS14115 and ADB62_RS14125 and ADB62_RS14120) or (ADB62_RS12375 or ADB62_RS00315) or (ADB62_RS14875 and unknown gene and ADB62_RS14880)
   MetaNetX MNXR774

23. L-arabinose transport via proton symport
   L-arabinose [extracellular space] + H+ [extracellular space] <=> L-arabinose [cytosol] + H+ [cytosol]
   Genes: ADB62_RS06150
   MetaNetX MNXR775

24. L arginine transport in via proton symport
   L-arginine [extracellular space] + H+ [extracellular space] => L-arginine [cytosol] + H+ [cytosol]
   Genes: ADB62_RS12910 or ADB62_RS06760
   MetaNetX MNXR786

25. Y+Lat2 Utilized Transport
   L-arginine [extracellular space] + Ornithine [cytosol] <=> L-arginine [cytosol] + Ornithine [extracellular space]
   Genes: ADB62_RS00720
   MetaNetX MNXR30738

26. arsenobetaine transport in via ABC system
   Arsenobetaine [extracellular space] + ATP [cytosol] + H2O [cytosol] => ADP [cytosol] + Arsenobetaine [cytosol] + H+ [cytosol] + phosphate [cytosol]
   Genes: ADB62_RS04155 and ADB62_RS04150 and unknown gene
   MetaNetX MNXR79898

27. arsenobetaine transport in via proton symport
   Arsenobetaine [extracellular space] + H+ [extracellular space] <=> Arsenobetaine [cytosol] + H+ [cytosol]
   Genes: ADB62_RS14220
   MetaNetX MNXR79899

28. L-asparagine reversible transport via proton symport
   L-asparagine [extracellular space] + H+ [extracellular space] <=> L-asparagine [cytosol] + H+ [cytosol]
   MetaNetX MNXR849

29. arsenite transport via diffusion
   arsenite [extracellular space] <=> arsenite [cytosol]
   Genes: ADB62_RS06385 or ADB62_RS06790
   MetaNetX MNXR854

30. Arsenate transport via permease
   arsenate [extracellular space] <=> arsenate [cytosol]
   Genes: ADB62_RS06790 or ADB62_RS06385
   MetaNetX MNXR66725

31. Aspartate transport via proton symport (2 H) irreversible
   L-aspartate [extracellular space] + 2 H+ [extracellular space] => L-aspartate [cytosol] + 2 H+ [cytosol]
   Genes: ADB62_RS19585

32. L-aspartate reversible transport via proton symport
   L-aspartate [extracellular space] + H+ [extracellular space] <=> L-aspartate [cytosol] + H+ [cytosol]
   Genes: (ADB62_RS04480 and unknown gene) or ADB62_RS09760
   MetaNetX MNXR873

33. Transport of (R)-3-hydroxybutanoate [extraorganism-cytosol](passive)
   (R)-3-hydroxybutyrate [extracellular space] <=> (R)-3-hydroxybutyrate [cytosol]
   Genes: ADB62_RS12295
   MetaNetX MNXR29431

34. R R butanediol transport inout via diffusion reversible
   R R 2 3 Butanediol [cytosol] <=> R R 2 3 Butanediol [extracellular space]

35. Biotin transport via ABC system
   ATP [cytosol] + Biotin [extracellular space] + H2O [cytosol] => ADP [cytosol] + Biotin [cytosol] + H+ [cytosol] + phosphate [cytosol]
   Genes: ADB62_RS09830 or ADB62_RS07855
   MetaNetX MNXR27598

36. butanesulfonate transport via ABC system
   ATP [cytosol] + butanesulfonate [extracellular space] + H2O [cytosol] => ADP [cytosol] + butanesulfonate [cytosol] + H+ [cytosol] + phosphate [cytosol]
   Genes: ADB62_RS00055 and ADB62_RS00050 and ADB62_RS00045
   MetaNetX MNXR55116

37. Benzamide transport via proton symport
   Benzamide [extracellular space] + H+ [extracellular space] <=> Benzamide [cytosol] + H+ [cytosol]

38. beta-glucuronidase reaction product export Benzoate
   benzoate [cytosol] => benzoate [extracellular space]

39. Calcium transport via proton antiport, irreversible
   calcium(2+) [extracellular space] + H+ [cytosol] => calcium(2+) [cytosol] + H+ [extracellular space]
   Genes: ADB62_RS08775
   MetaNetX MNXR1036

40. Cob(II)alamin transport via ABC system
   ATP [cytosol] + Cob(II)alamin [extracellular space] + H2O [cytosol] => ADP [cytosol] + Cob(II)alamin [cytosol] + H+ [cytosol] + phosphate [cytosol]
   Genes: ADB62_RS00630 and ADB62_RS00635 and ADB62_RS00625
   MetaNetX MNXR79901

41. cadmium transport out via ABC system, EC 3.6.3.3, 3.6.3.46
   ATP [cytosol] + Cadmium [cytosol] + H2O [cytosol] => ADP [cytosol] + Cadmium [extracellular space] + H+ [cytosol] + phosphate [cytosol]
   Genes: ADB62_RS00810 or ADB62_RS00805 or ADB62_RS01540
   MetaNetX MNXR19981

42. cadmium transport out via antiport, reversible
   Cadmium [cytosol] + H+ [extracellular space] + potassium [extracellular space] <=> Cadmium [extracellular space] + H+ [cytosol] + potassium [cytosol]
   Genes: ADB62_RS15970
   MetaNetX MNXR79902

43. potassium transport via uniport reversible (facilitated diffusion)
   potassium [extracellular space] <=> potassium [cytosol]
   MetaNetX MNXR3189

44. potassium proton antiporter irreversible
   H+ [extracellular space] + potassium [cytosol] => H+ [cytosol] + potassium [extracellular space]
   Genes: ADB62_RS01355 or ADB62_RS08340 or ADB62_RS15975 or (ADB62_RS08345 or ADB62_RS01865)

45. Zinc transport out via antiport
   H+ [extracellular space] + potassium [extracellular space] + Zinc [cytosol] <=> H+ [cytosol] + potassium [cytosol] + Zinc [extracellular space]
   Genes: ADB62_RS15970
   MetaNetX MNXR27629

46. zinc transport via ABC system, EC 3.6.3.5
   ATP [cytosol] + H2O [cytosol] + Zinc [extracellular space] => ADP [cytosol] + H+ [cytosol] + phosphate [cytosol] + Zinc [cytosol]
   Genes: unknown gene and ADB62_RS04210 and ADB62_RS04220
   MetaNetX MNXR5385

47. cellobiose transport via PEPPyr PTS
   cellobiose [extracellular space] + Phosphoenolpyruvate [cytosol] => 6-Phospho-beta-D-glucosyl-(1,4)-D-glucose [cytosol] + Pyruvate [cytosol]
   Genes: ((ADB62_RS12485 or ADB62_RS06660 or ADB62_RS12585) and (ADB62_RS12490 or ADB62_RS06655)) or (ADB62_RS06650 or ADB62_RS12480)
   MetaNetX MNXR66727

48. L-cysteinylglycine transport via ABC system
   ATP [cytosol] + L-cysteinylglycine [extracellular space] + H2O [cytosol] => ADP [cytosol] + L-cysteinylglycine [cytosol] + H+ [cytosol] + phosphate [cytosol]
   Genes: (ADB62_RS10385 or ADB62_RS01110 or ADB62_RS10335) or (ADB62_RS10350 or ADB62_RS10375) or (ADB62_RS10330 or ADB62_RS10380) or ADB62_RS01090 or (ADB62_RS10365 or ADB62_RS10340 or ADB62_RS09940)
   MetaNetX MNXR1130

49. choline transport via ABC system
   ATP [cytosol] + Choline [extracellular space] + H2O [cytosol] => ADP [cytosol] + Choline [cytosol] + H+ [cytosol] + phosphate [cytosol]
   Genes: ((ADB62_RS06080 or ADB62_RS06055) and ADB62_RS06085 and (ADB62_RS06050 or ADB62_RS06075) and (ADB62_RS06045 or ADB62_RS06070)) or ADB62_RS06060
   MetaNetX MNXR1145

50. Choline ABC transport
   ATP [cytosol] + Choline sulfate [extracellular space] + H2O [cytosol] => ADP [cytosol] + Choline sulfate [cytosol] + H+ [cytosol] + phosphate [cytosol]
   Genes: ((ADB62_RS06055 or ADB62_RS06080) and (ADB62_RS06075 or ADB62_RS06050) and (ADB62_RS06070 or ADB62_RS06045) and ADB62_RS06085) or ADB62_RS06060
   MetaNetX MNXR1157

51. citrate transport in via proton symport
   Citrate [extracellular space] + H+ [extracellular space] => Citrate [cytosol] + H+ [cytosol]

52. CO2 Transporter via Diffusion
   CO2 [extracellular space] <=> CO2 [cytosol]
   MetaNetX MNXR96810

53. cobalt transport in/out via permease (no H+)
   Co2+ [cytosol] <=> Co2+ [extracellular space]
   Genes: ADB62_RS17460 or ADB62_RS08740
   MetaNetX MNXR82021

54. L-carnitine transport via ABC system
   ATP [cytosol] + L-Carnitine [extracellular space] + H2O [cytosol] => ADP [cytosol] + L-Carnitine [cytosol] + H+ [cytosol] + phosphate [cytosol]
   Genes: (ADB62_RS06055 or ADB62_RS06080) and (ADB62_RS06070 or ADB62_RS06045) and (ADB62_RS06075 or ADB62_RS06050) and ADB62_RS06085
   MetaNetX MNXR93923

55. chromate transport out via proton antiport
   chromate [cytosol] + H+ [extracellular space] <=> chromate [extracellular space] + H+ [cytosol]
   Genes: ADB62_RS13740 or ADB62_RS13745
   MetaNetX MNXR79905

56. cytosine transport in via proton symport
   cytosine [extracellular space] + H+ [extracellular space] => cytosine [cytosol] + H+ [cytosol]
   Genes: unknown gene and ADB62_RS12425

57. Crotono-betaine ABC transport
   ATP [cytosol] + crotonobetaine [extracellular space] + H2O [cytosol] => ADP [cytosol] + crotonobetaine [cytosol] + H+ [cytosol] + phosphate [cytosol]
   Genes: ADB62_RS04150 and ADB62_RS04155 and unknown gene
   MetaNetX MNXR1315

58. D-Alanine Transport via Proton Symport
   D-alanine [extracellular space] + H+ [extracellular space] <=> D-alanine [cytosol] + H+ [cytosol]
   Genes: (ADB62_RS15715 or ADB62_RS06175 or ADB62_RS06555) or (unknown gene and (ADB62_RS06175 or ADB62_RS06555 or ADB62_RS15715))
   MetaNetX MNXR97135

59. 2-dehydro-3-deoxy-D-gluconate transport via proton symport, reversible
   2-Dehydro-3-deoxy-D-gluconate [extracellular space] + H+ [extracellular space] <=> 2-Dehydro-3-deoxy-D-gluconate [cytosol] + H+ [cytosol]
   Genes: ADB62_RS18780
   MetaNetX MNXR1483

60. Dextrin uptake via ABC transporter
   ATP [cytosol] + Dextrin [extracellular space] + H2O [cytosol] => ADP [cytosol] + Dextrin [cytosol] + H+ [cytosol] + phosphate [cytosol]

61. Deoxyribose transport via ABC system
   ATP [cytosol] + 2-deoxy-D-ribose [extracellular space] + H2O [cytosol] => ADP [cytosol] + 2-deoxy-D-ribose [cytosol] + H+ [cytosol] + phosphate [cytosol]
   Genes: ADB62_RS06825 and ADB62_RS06835 and ADB62_RS06840 and ADB62_RS06830
   MetaNetX MNXR53371

62. d_Serine transport via proton symport
   H+ [extracellular space] + D-serine [extracellular space] <=> H+ [cytosol] + D-serine [cytosol]
   Genes: ADB62_RS06555 or ADB62_RS06175 or ADB62_RS15715
   MetaNetX MNXR1803

63. ethanesulfonate transport via ABC system
   ATP [cytosol] + ethanesulfonate [extracellular space] + H2O [cytosol] => ADP [cytosol] + ethanesulfonate [cytosol] + H+ [cytosol] + phosphate [cytosol]
   Genes: ADB62_RS00045 and ADB62_RS00055 and ADB62_RS00050
   MetaNetX MNXR68817

64. iron (II) transport via ABC system
   ATP [cytosol] + Fe2+ [extracellular space] + H2O [cytosol] => ADP [cytosol] + Fe2+ [cytosol] + H+ [cytosol] + phosphate [cytosol]
   MetaNetX MNXR2211

65. iron (III) transport via ABC system, EC 3.6.3.30
   ATP [cytosol] + Fe3+ [extracellular space] + H2O [cytosol] => ADP [cytosol] + Fe3+ [cytosol] + H+ [cytosol] + phosphate [cytosol]
   MetaNetX MNXR2227

66. iron III transport
   Fe3+ [extracellular space] => Fe3+ [cytosol]
   Genes: ADB62_RS12645 and ADB62_RS12650
   MetaNetX MNXR2228

67. Ferrichrome transport via ABC module
   ATP [cytosol] + Ferrichrome [extracellular space] + H2O [cytosol] => ADP [cytosol] + Ferrichrome [cytosol] + H+ [cytosol] + phosphate [cytosol]
   Genes: (ADB62_RS00700 and unknown genes or (ADB62_RS08955 and ADB62_RS08960) or (ADB62_RS08950 or ADB62_RS09810)
   MetaNetX MNXR2233

68. iron (III) dicitrate transport via ABC system
   ATP [cytosol] + 2 Citrate [extracellular space] + Fe3+ [extracellular space] + H2O [cytosol] => ADP [cytosol] + 2 Citrate [cytosol] + Fe3+ [cytosol] + H+ [cytosol] + phosphate [cytosol]
   Genes: ADB62_RS00515
   MetaNetX MNXR2236

69. formate transport in via proton symport
   Formate [extracellular space] + H+ [extracellular space] <=> Formate [cytosol] + H+ [cytosol]
   Genes: ADB62_RS15660
   MetaNetX MNXR2278

70. D-fructose transport via PEP:Pyr PTS
   D-Fructose [extracellular space] + Phosphoenolpyruvate [cytosol] => D-Fructose 1-phosphate [cytosol] + Pyruvate [cytosol]
   Genes: (ADB62_RS01815 or ADB62_RS15725) and ADB62_RS01815 and ADB62_RS01575 and unknown gene and (ADB62_RS01815 or ADB62_RS15735)
   MetaNetX MNXR82881

71. galactarate transport in via proton symport
   D-Galactarate [extracellular space] + H+ [extracellular space] <=> D-Galactarate [cytosol] + H+ [cytosol]
   Genes: ADB62_RS04405
   MetaNetX MNXR2505

72. Galactitol transport via PEP:Pyr PTS
   galactitol [extracellular space] + Phosphoenolpyruvate [cytosol] => Galactitol 1-phosphate [cytosol] + Pyruvate [cytosol]
   Genes: unknown genes and ADB62_RS01575 and unknown genes
   MetaNetX MNXR2532

73. galacturonate transport in via proton symport
   D-Galacturonate [cytosol] + H+ [cytosol] <=> D-Galacturonate [extracellular space] + H+ [extracellular space]
   Genes: ADB62_RS10850
   MetaNetX MNXR93934

74. D-Galactose Transport via Proton Symport
   D-Galactose [extracellular space] + 2 H+ [extracellular space] <=> D-Galactose [cytosol] + 2 H+ [cytosol]
   Genes: ADB62_RS06150
   MetaNetX MNXR100027

75. D-glucosamine transport via PEP:Pyr PTS
   D-Glucosamine [extracellular space] + Phosphoenolpyruvate [cytosol] => D-Glucosamine 6-phosphate [cytosol] + Pyruvate [cytosol]
   Genes: ADB62_RS01575 and unknown gene
   MetaNetX MNXR2545

76. gbbtn[c] ABC transport
   ATP [cytosol] + gamma-butyrobetaine [extracellular space] + H2O [cytosol] => ADP [cytosol] + gamma-butyrobetaine [cytosol] + H+ [cytosol] + phosphate [cytosol]
   Genes: ADB62_RS04155 and ADB62_RS04150 and unknown gene
   MetaNetX MNXR93926

77. D-gluconate transport via proton symport, reversible
   D-gluconate [extracellular space] + H+ [extracellular space] <=> D-gluconate [cytosol] + H+ [cytosol]
   Genes: ADB62_RS11810
   MetaNetX MNXR2667

78. glucarate transport in via proton symport
   D-glucarate(2-) [extracellular space] + H+ [extracellular space] <=> D-glucarate(2-) [cytosol] + H+ [cytosol]
   Genes: ADB62_RS04405
   MetaNetX MNXR2676

79. glucuronate transport in via proton symport
   D-glucuronate [extracellular space] + H+ [extracellular space] <=> D-glucuronate [cytosol] + H+ [cytosol]
   Genes: ADB62_RS10850
   MetaNetX MNXR2684

80. D-glucose transport via ABC system, EC 3.6.3.17
   ATP [cytosol] + D-glucose [extracellular space] + H2O [cytosol] => ADP [cytosol] + D-glucose [cytosol] + H+ [cytosol] + phosphate [cytosol]
   Genes: (ADB62_RS14120 and ADB62_RS14125 and ADB62_RS14115) or (ADB62_RS12375 or ADB62_RS00315)
   MetaNetX MNXR93922

81. D-glucose transport via PEP:Pyr PTS
   D-glucose [extracellular space] + Phosphoenolpyruvate [cytosol] => D-Glucose 6-phosphate [cytosol] + Pyruvate [cytosol]
   Genes: ((ADB62_RS01565 or ADB62_RS18715 or ADB62_RS04475) and (ADB62_RS04475 or ADB62_RS01565) and (ADB62_RS04475 or ADB62_RS01565)) or ((ADB62_RS01565 or ADB62_RS04475) and (ADB62_RS01565 or ADB62_RS04475) and (ADB62_RS01565 or ADB62_RS04475 or ADB62_RS18715) and ADB62_RS01575 and unknown gene) or (ADB62_RS08640 and ADB62_RS08640)
   MetaNetX MNXR93928

82. D-glucose transport in via proton symport
   D-glucose [extracellular space] + H+ [extracellular space] => D-glucose [cytosol] + H+ [cytosol]
   Genes: ADB62_RS09905
   MetaNetX MNXR93933

83. L-glutamine transport via ABC system, EC 3.6.3.21
   ATP [cytosol] + L-glutamine [extracellular space] + H2O [cytosol] => ADP [cytosol] + L-glutamine [cytosol] + H+ [cytosol] + phosphate [cytosol]
   Genes: ADB62_RS15540 and (ADB62_RS15535 or ADB62_RS15530) and ADB62_RS15545
   MetaNetX MNXR2704

84. Transport of L-Glutamine  via Sodium Symport, Reversible
   L-glutamine [extracellular space] + Sodium [extracellular space] => L-glutamine [cytosol] + Sodium [cytosol]
   Genes: ADB62_RS04435
   MetaNetX MNXR100261

85. L-glutamate transport via proton symport, reversible
   L-glutamate [extracellular space] + H+ [extracellular space] <=> L-glutamate [cytosol] + H+ [cytosol]
   Genes: ADB62_RS04480 or ADB62_RS09760
   MetaNetX MNXR31615

86. Glycyl-L-asparagine transport via ABC system
   ATP [cytosol] + Glycyl-L-asparagine [extracellular space] + H2O [cytosol] => ADP [cytosol] + Glycyl-L-asparagine [cytosol] + H+ [cytosol] + phosphate [cytosol]
   Genes: (ADB62_RS10385 or ADB62_RS01110 or ADB62_RS10335) or (ADB62_RS10375 or ADB62_RS10350) or (ADB62_RS10330 or ADB62_RS10380) or ADB62_RS01090 or (ADB62_RS10365 or ADB62_RS09940 or ADB62_RS10340)
   MetaNetX MNXR66738

87. Glycyl-L-aspartate transport via ABC system
   ATP [cytosol] + Glycyl-L-aspartate [extracellular space] + H2O [cytosol] => ADP [cytosol] + Glycyl-L-aspartate [cytosol] + H+ [cytosol] + phosphate [cytosol]
   Genes: (ADB62_RS10335 or ADB62_RS10385 or ADB62_RS01110) or (ADB62_RS10350 or ADB62_RS10375) or (ADB62_RS10330 or ADB62_RS10380) or ADB62_RS01090 or (ADB62_RS10365 or ADB62_RS09940 or ADB62_RS10340)
   MetaNetX MNXR66732

88. Glycine betaine transport via ABC system
   ATP [cytosol] + glycine betaine [extracellular space] + H2O [cytosol] => ADP [cytosol] + glycine betaine [cytosol] + H+ [cytosol] + phosphate [cytosol]
   Genes: (unknown gene and ADB62_RS04150 and ADB62_RS04155) or ADB62_RS04155
   MetaNetX MNXR2744

89. Glycine betaine transport via proton symport, reversible
   glycine betaine [extracellular space] + H+ [extracellular space] <=> glycine betaine [cytosol] + H+ [cytosol]
   Genes: ADB62_RS14220
   MetaNetX MNXR2745

90. glycerol-3-phosphate transport in via proton symport irreversible
   Glycerol 3-phosphate [extracellular space] + H+ [extracellular space] => Glycerol 3-phosphate [cytosol] + H+ [cytosol]
   Genes: ADB62_RS04570

91. Gly-Cys ABC transporter
   ATP [cytosol] + Gly-Cys [extracellular space] + H2O [cytosol] => ADP [cytosol] + Gly-Cys [cytosol] + H+ [cytosol] + phosphate [cytosol]
   Genes: (ADB62_RS10335 or ADB62_RS01110 or ADB62_RS10385) or (ADB62_RS10375 or ADB62_RS10350) or (ADB62_RS10380 or ADB62_RS10330) or ADB62_RS01090 or (ADB62_RS09940 or ADB62_RS10340 or ADB62_RS10365)
   MetaNetX MNXR29608

92. Glycerol Transport via Channel
   Glycerol [cytosol] <=> Glycerol [extracellular space]
   Genes: ADB62_RS09300
   MetaNetX MNXR100343

93. Glycyl-L-glutamine transport via ABC system
   ATP [cytosol] + Glycyl-L-glutamine [extracellular space] + H2O [cytosol] => ADP [cytosol] + Glycyl-L-glutamine [cytosol] + H+ [cytosol] + phosphate [cytosol]
   Genes: (ADB62_RS01110 or ADB62_RS10385 or ADB62_RS10335) or (ADB62_RS10350 or ADB62_RS10375) or (ADB62_RS10330 or ADB62_RS10380) or ADB62_RS01090 or (ADB62_RS10340 or ADB62_RS09940 or ADB62_RS10365)
   MetaNetX MNXR66739

Subsystem: Transport, extracellular